Organism: Kineosporiaceae bacterium SCSIO 59966, genome GCA_020881835.1 (Actinomycetota); 9 of 12 orthologous groups of one pathway present.

- AtpA, FoF1-type ATP synthase, alpha subunit (COG0056; EC 7.1.2.2): HJG43_10800 (UER54947.1, 545 aa)
- AtpD, FoF1-type ATP synthase, beta subunit (COG0055; EC 7.1.2.2): HJG43_10790 (UER54945.1, 485 aa)
- AtpG, FoF1-type ATP synthase, gamma subunit (COG0224; EC 7.1.2.2): HJG43_10795 (UER54946.1, 302 aa)
- AtpH, FoF1-type ATP synthase, delta subunit (COG0712; EC 7.1.2.2): HJG43_10805 (UER54948.1, 272 aa)
- AtpC, FoF1-type ATP synthase, epsilon subunit (COG0355; EC 7.1.2.2): HJG43_10785 (UER54944.1, 93 aa)
- AtpB, FoF1-type ATP synthase, membrane subunit a (COG0356; EC 7.1.2.2): HJG43_10820 (UER54951.1, 261 aa)
- AtpF, FoF1-type ATP synthase, membrane subunit b or b' (COG0711; EC 7.1.2.2): HJG43_10810 (UER54949.1, 197 aa)
- AtpE, FoF1-type ATP synthase, membrane subunit c/Archaeal/vacuolar-type H+-ATPase, subunit K (COG0636; EC 7.1.2.2): HJG43_10815 (UER54950.1, 67 aa)
- AtpZ, FoF1-type ATP synthase AtpZ/Atp1/AtpQ subunit, putative Ca2+/Mg2+ transporter (COG5336; EC 7.1.2.2): HJG43_10825 (UER54952.1, 78 aa)
Not found in this genome: AtpI (COG3312), Atp1 (COG5756), AtpR (COG5757)

Pathway or system: FoF1-type ATP synthase.
